Bacterial chemotaxis - Zunongwangia profunda
KEGG pathway zpr02030
Organism: Zunongwangia profunda (Prokaryotes > Bacteria > Bacteroidota > Zunongwangia)
The steps and any description are KEGG's general ones. This genome's genes are matched to them by orthology.
Class: Cellular Processes > Cell motility

Chemotaxis is the process by which cells sense chemical gradients in their environment and then move towards more favorable conditions. In chemotaxis, events at the receptors control autophosphorylation of the CheA histidine kinase, and the phosphohistidine is the substrate for the response regulator CheY, which catalyzes the transfer of the phosphoryl group to a conserved aspartate. The resulting CheY-P can interact with the switch mechanism in the motor. This interaction causes a change in behavior, such as in direction or speed of rotation of flagella.

## Genes
  ZPR_2280: two-component system sensor histidine kinase/methyl-esterase/transferase hybrid [K13924; EC 2.1.1.80, 3.1.1.61]
  ZPR_4528: OmpA/MotB family outer membrane protein [K02557]
  ZPR_2081: OmpA/MotB family outer membrane protein [K02557]
  ZPR_3069: OmpA/MotB family outer membrane protein [K02557]
